Organism: Flintibacter KGMB00164, genome GCF_008727735.1 (Clostridia); 4 of 4 orthologous groups of one pathway present.

- SerA, Phosphoglycerate dehydrogenase (COG0111; EC 1.1.1.95): F3I61_RS01170 (WP_151075200.1, 326 aa), F3I61_RS01370 (WP_151075233.1, 319 aa), F3I61_RS11045 (WP_151076283.1, 390 aa), F3I61_RS12310 (WP_151076418.1, 312 aa)
  (2R)-3-phosphoglycerate + NAD(+) = 3-phosphooxypyruvate + NADH + H(+)
- SerC, Phosphoserine aminotransferase (COG1932; EC 2.6.1.52): F3I61_RS11040 (WP_151076282.1, 360 aa)
  (1) O-phospho-L-serine + 2-oxoglutarate = 3-phosphooxypyruvate + L-glutamate. (2) 4-(phosphooxy)-L-threonine + 2-oxoglutarate = (R)-3-hydroxy-2-oxo-4-phosphooxybutanoate + L-glutamate
- SerB, Phosphoserine phosphatase (COG0560; EC 3.1.3.3): F3I61_RS11655 (WP_110441983.1, 199 aa)
  (1) O-phospho-L-serine + H2O = L-serine + phosphate. (2) O-phospho-D-serine + H2O = D-serine + phosphate
- GlyA, Glycine/serine hydroxymethyltransferase (COG0112; EC 2.1.2.1): F3I61_RS01345 (WP_151075228.1, 882 aa), F3I61_RS08095 (WP_110440429.1, 417 aa)
  (6R)-5,10-methylene-5,6,7,8-tetrahydrofolate + glycine + H2O = (6S)-5,6,7,8-tetrahydrofolate + L-serine

Pathway or system: Serine biosynthesis.
